Organism: Sequoiadendron giganteum
Source: MapMan bin assignment (PLAZA 5.0)

Factor (1):
SEGI_23271

Factor (1):
SEGI_06128

Factor (1):
SEGI_33335

MapMan bin: Photosynthesis > photophosphorylation > ATP synthase complex > assembly
Identifier: 1.1.9.3
Parent bin: Photosynthesis > photophosphorylation > ATP synthase complex
Child terms with annotated genes: Photosynthesis > photophosphorylation > ATP synthase complex > assembly > assembly factor (CGL160) (1); Photosynthesis > photophosphorylation > ATP synthase complex > assembly > assembly factor (BFA1) (1); Photosynthesis > photophosphorylation > ATP synthase complex > assembly > assembly factor (BFA3) (1)
